Phenylalanine, tyrosine and tryptophan biosynthesis - Actinobacillus porcitonsillarum
KEGG pathway apor00400
Organism: Actinobacillus porcitonsillarum (Prokaryotes > Bacteria > other Gammaproteobacteria > Actinobacillus)
The steps and any description are KEGG's general ones. This genome's genes are matched to them by orthology.
Class: Metabolism > Amino acid metabolism

[Shikimate pathway, phosphoenolpyruvate + erythrose-4P => chorismate (module M00022, complete in this genome)]
1. Phosphoenolpyruvate + D-Erythrose 4-phosphate => 2-Dehydro-3-deoxy-D-arabino-heptonate 7-phosphate. Phosphoenolpyruvate + D-Erythrose 4-phosphate + H2O <=> 2-Dehydro-3-deoxy-D-arabino-heptonate 7-phosphate + Orthophosphate (R01826, EC 2.5.1.54). Catalysed by 3-deoxy-7-phosphoheptulonate synthase: DDU33_08460, DDU33_00490.
2. 2-Dehydro-3-deoxy-D-arabino-heptonate 7-phosphate => 3-Dehydroquinate. 2-Dehydro-3-deoxy-D-arabino-heptonate 7-phosphate <=> 3-Dehydroquinate + Orthophosphate (R03083, EC 4.2.3.4). Catalysed by 3-dehydroquinate synthase: DDU33_06235.
3. 3-Dehydroquinate <=> 3-Dehydroshikimate. 3-Dehydroquinate <=> 3-Dehydroshikimate + H2O (R03084, EC 4.2.1.10). Catalysed by 3-dehydroquinate dehydratase II: aroQ (DDU33_01455).
4. 3-Dehydroshikimate <=> Shikimate. Shikimate + NADP+ <=> 3-Dehydroshikimate + NADPH + H+ (R02413, EC 1.1.1.25). Catalysed by shikimate dehydrogenase: DDU33_10810.
5. Shikimate => Shikimate 3-phosphate. ATP + Shikimate <=> ADP + Shikimate 3-phosphate (R02412, EC 2.7.1.71). Catalysed by shikimate kinase: DDU33_06230.
6. Shikimate 3-phosphate <=> 5-O-(1-Carboxyvinyl)-3-phosphoshikimate. Phosphoenolpyruvate + Shikimate 3-phosphate <=> Orthophosphate + 5-O-(1-Carboxyvinyl)-3-phosphoshikimate (R03460, EC 2.5.1.19). Catalysed by 3-phosphoshikimate 1-carboxyvinyltransferase: aroA (DDU33_08525).
7. 5-O-(1-Carboxyvinyl)-3-phosphoshikimate => Chorismate. 5-O-(1-Carboxyvinyl)-3-phosphoshikimate <=> Chorismate + Orthophosphate (R01714, EC 4.2.3.5). Catalysed by chorismate synthase: DDU33_08720.

[Tryptophan biosynthesis, chorismate => tryptophan (module M00023, complete in this genome)]
1. Chorismate => Anthranilate. Chorismate + Ammonia <=> Anthranilate + Pyruvate + H2O (R00985, EC 4.1.3.27). Catalysed by anthranilate synthase component I: DDU33_05585; anthranilate synthase component II: DDU33_05590. Alternatively: Chorismate + L-Glutamine <=> Anthranilate + Pyruvate + L-Glutamate (R00986, EC 4.1.3.27). Catalysed by anthranilate synthase component I: DDU33_05585; anthranilate synthase component II: DDU33_05590.
2. Anthranilate <=> N-(5-Phospho-D-ribosyl)anthranilate. N-(5-Phospho-D-ribosyl)anthranilate + Diphosphate <=> Anthranilate + 5-Phospho-alpha-D-ribose 1-diphosphate (R01073, EC 2.4.2.18). Catalysed by anthranilate phosphoribosyltransferase: trpD (DDU33_05595).
3. N-(5-Phospho-D-ribosyl)anthranilate <=> 1-(2-Carboxyphenylamino)-1-deoxy-D-ribulose 5-phosphate (R03509, EC 5.3.1.24). Catalysed by indole-3-glycerol phosphate synthase / phosphoribosylanthranilate isomerase: DDU33_09085.
4. 1-(2-Carboxyphenylamino)-1-deoxy-D-ribulose 5-phosphate <=> Indoleglycerol phosphate. 1-(2-Carboxyphenylamino)-1-deoxy-D-ribulose 5-phosphate <=> Indoleglycerol phosphate + CO2 + H2O (R03508, EC 4.1.1.48). Catalysed by indole-3-glycerol phosphate synthase / phosphoribosylanthranilate isomerase: DDU33_09085.
5. Indoleglycerol phosphate <=> L-Tryptophan. L-Serine + Indoleglycerol phosphate <=> L-Tryptophan + D-Glyceraldehyde 3-phosphate + H2O (R02722, EC 4.2.1.20). Catalysed by tryptophan synthase alpha chain: DDU33_09795; tryptophan synthase beta chain: trpB (DDU33_09800).

[Phenylalanine biosynthesis, chorismate => phenylpyruvate => phenylalanine (module M00024, partly present)]
1. Chorismate <=> Prephenate (R01715, EC 5.4.99.5). Catalysed by chorismate mutase / prephenate dehydratase: DDU33_05770; chorismate mutase / prephenate dehydrogenase: DDU33_00495.
2. Prephenate => Phenylpyruvate. Prephenate <=> Phenylpyruvate + H2O + CO2 (R01373, EC 4.2.1.51). Catalysed by chorismate mutase / prephenate dehydratase: DDU33_05770.
3. Phenylpyruvate <=> L-Phenylalanine. L-Phenylalanine + 2-Oxoglutarate <=> Phenylpyruvate + L-Glutamate (R00694, EC 2.6.1.1, 2.6.1.9). Catalysed by aspartate aminotransferase: DDU33_08385; histidinol-phosphate aminotransferase: DDU33_07735, DDU33_00335.

[Tyrosine biosynthesis, chorismate => HPP => tyrosine (module M00025, partly present)]
1. Chorismate <=> Prephenate. Reaction R01715 (DDU33_05770, DDU33_00495), as in step 1 of module M00024.
2. Prephenate <=> 3-(4-Hydroxyphenyl)pyruvate. Prephenate + NAD+ <=> 3-(4-Hydroxyphenyl)pyruvate + CO2 + NADH + H+ (R01728, EC 1.3.1.12). Catalysed by chorismate mutase / prephenate dehydrogenase: DDU33_00495.
3. 3-(4-Hydroxyphenyl)pyruvate <=> L-Tyrosine. L-Tyrosine + 2-Oxoglutarate <=> 3-(4-Hydroxyphenyl)pyruvate + L-Glutamate (R00734, EC 2.6.1.1, 2.6.1.9). Catalysed by aspartate aminotransferase: DDU33_08385; histidinol-phosphate aminotransferase: DDU33_07735, DDU33_00335.

[Further reactions]
  L-Arogenate => L-Phenylalanine. L-Arogenate <=> L-Phenylalanine + H2O + CO2 (R00691, EC 4.2.1.51). Catalysed by chorismate mutase / prephenate dehydratase: DDU33_05770.
  Indoleglycerol phosphate <=> Indole. Indoleglycerol phosphate <=> Indole + D-Glyceraldehyde 3-phosphate (R02340, EC 4.2.1.20). Catalysed by tryptophan synthase alpha chain: DDU33_09795; tryptophan synthase beta chain: trpB.
  Indole => L-Tryptophan. L-Serine + Indole <=> L-Tryptophan + H2O (R00674, EC 4.2.1.20). Catalysed by tryptophan synthase alpha chain: DDU33_09795; tryptophan synthase beta chain: trpB.

[Modules complete in this genome]
  Shikimate pathway, phosphoenolpyruvate + erythrose-4P => chorismate (M00022)
  Tryptophan biosynthesis, chorismate => tryptophan (M00023)
